A KEGG organism pathway
Organism: Gulosibacter molinativorax (Prokaryotes > Bacteria > Actinomycetota > Gulosibacter)
Genes are placed on KEGG's reference pathway by orthology. The organism may not use every step.

## Reaction sequence 1 (genes listed for only part of it)
1) L-Leucine <=> 4-Methyl-2-oxopentanoate. L-Leucine + 2-Oxoglutarate <=> 4-Methyl-2-oxopentanoate + L-Glutamate (R01090, EC 2.6.1.42). Catalysed by branched-chain amino acid aminotransferase: ilvE (GMOLON4_1871).
2) 4-Methyl-2-oxopentanoate + Enzyme N6-(lipoyl)lysine => [Dihydrolipoyllysine-residue (2-methylpropanoyl)transferase] S-(3-methylbutanoyl)dihydrolipoyllysine. 4-Methyl-2-oxopentanoate + Thiamin diphosphate <=> 3-Methyl-1-hydroxybutyl-ThPP + CO2 (R07601, EC 1.2.4.4). Catalysed by 2-oxoisovalerate dehydrogenase E1 component subunit alpha: pdhA (GMOLON4_2477), pdhA (GMOLON4_2716), bkdF (GMOLON4_809); 2-oxoisovalerate dehydrogenase E1 component subunit beta: pdhB (GMOLON4_2478), bkdB (GMOLON4_2717). Then: 3-Methyl-1-hydroxybutyl-ThPP + Enzyme N6-(lipoyl)lysine <=> [Dihydrolipoyllysine-residue (2-methylpropanoyl)transferase] S-(3-methylbutanoyl)dihydrolipoyllysine + Thiamin diphosphate (R07602, EC 1.2.4.4). Catalysed by 2-oxoisovalerate dehydrogenase E1 component subunit alpha: pdhA, bkdF; 2-oxoisovalerate dehydrogenase E1 component subunit beta: pdhB, bkdB.
3) [Dihydrolipoyllysine-residue (2-methylpropanoyl)transferase] S-(3-methylbutanoyl)dihydrolipoyllysine => 3-Methylbutanoyl-CoA + Enzyme N6-(dihydrolipoyl)lysine. 3-Methylbutanoyl-CoA + Enzyme N6-(dihydrolipoyl)lysine <=> CoA + [Dihydrolipoyllysine-residue (2-methylpropanoyl)transferase] S-(3-methylbutanoyl)dihydrolipoyllysine (R04097, EC 2.3.1.168). Catalysed by 2-oxoisovalerate dehydrogenase E2 component (dihydrolipoyl transacylase): sucB (GMOLON4_2479), bkdC (GMOLON4_2718).
4) Enzyme N6-(dihydrolipoyl)lysine => Enzyme N6-(lipoyl)lysine. Enzyme N6-(dihydrolipoyl)lysine + NAD+ <=> Enzyme N6-(lipoyl)lysine + NADH + H+ (R07618, EC 1.8.1.4). Catalysed by dihydrolipoyl dehydrogenase: lpdB (GMOLON4_864).
5) From the product of step 3: 3-Methylbutanoyl-CoA => 3-Methylcrotonyl-CoA. 3-Methylbutanoyl-CoA + FAD <=> 3-Methylcrotonyl-CoA + FADH2 (R04095, EC 1.3.8.7). Catalysed by acyl-CoA dehydrogenase: bbsG (GMOLON4_1242).
6) 3-Methylcrotonyl-CoA => 3-Methylglutaconyl-CoA. Reaction R04138. No gene is listed for this step.
7) 3-Methylglutaconyl-CoA <=> (S)-3-Hydroxy-3-methylglutaryl-CoA. Reaction R02085. No gene is listed for this step.
8) (S)-3-Hydroxy-3-methylglutaryl-CoA => Acetoacetate. (S)-3-Hydroxy-3-methylglutaryl-CoA <=> Acetyl-CoA + Acetoacetate (R01360, EC 4.1.3.4). Catalysed by hydroxymethylglutaryl-CoA lyase: hmgL (GMOLON4_3254).

## Further reactions
  Propanoyl-CoA => (S)-Methylmalonyl-CoA. ATP + Propanoyl-CoA + HCO3- <=> ADP + Orthophosphate + (S)-Methylmalonyl-CoA (R01859, EC 6.4.1.3). Catalysed by acetyl-CoA/propionyl-CoA/long-chain acyl-CoA carboxylase, biotin carboxylase, biotin carboxyl carrier protein: accC (GMOLON4_2925); propionyl-CoA/long-chain acyl-CoA carboxylase carboxyl transferase subunit: pccB (GMOLON4_2933).
  3-Methyl-2-oxobutanoic acid + Thiamin diphosphate => 2-Methyl-1-hydroxypropyl-ThPP. 3-Methyl-2-oxobutanoic acid + Thiamin diphosphate <=> 2-Methyl-1-hydroxypropyl-ThPP + CO2 (R07599, EC 1.2.4.4). Catalysed by 2-oxoisovalerate dehydrogenase E1 component subunit alpha: pdhA, bkdF; 2-oxoisovalerate dehydrogenase E1 component subunit beta: pdhB, bkdB.
  2-Methyl-1-hydroxypropyl-ThPP + Enzyme N6-(lipoyl)lysine <=> [Dihydrolipoyllysine-residue (2-methylpropanoyl)transferase] S-(2-methylpropanoyl)dihydrolipoyllysine + Thiamin diphosphate (R07600, EC 1.2.4.4). Catalysed by 2-oxoisovalerate dehydrogenase E1 component subunit alpha: pdhA, bkdF; 2-oxoisovalerate dehydrogenase E1 component subunit beta: pdhB, bkdB.
  (S)-3-Methyl-2-oxopentanoic acid + Thiamin diphosphate => 2-Methyl-1-hydroxybutyl-ThPP. (S)-3-Methyl-2-oxopentanoic acid + Thiamin diphosphate <=> 2-Methyl-1-hydroxybutyl-ThPP + CO2 (R07603, EC 1.2.4.4). Catalysed by 2-oxoisovalerate dehydrogenase E1 component subunit alpha: pdhA, bkdF; 2-oxoisovalerate dehydrogenase E1 component subunit beta: pdhB, bkdB.
  Enzyme N6-(lipoyl)lysine + 2-Methyl-1-hydroxybutyl-ThPP => [Dihydrolipoyllysine-residue (2-methylpropanoyl)transferase] S-(2-methylbutanoyl)dihydrolipoyllysine + Thiamin diphosphate. 2-Methyl-1-hydroxybutyl-ThPP + Enzyme N6-(lipoyl)lysine <=> [Dihydrolipoyllysine-residue (2-methylpropanoyl)transferase] S-(2-methylbutanoyl)dihydrolipoyllysine + Thiamin diphosphate (R07604, EC 1.2.4.4). Catalysed by 2-oxoisovalerate dehydrogenase E1 component subunit alpha: pdhA, bkdF; 2-oxoisovalerate dehydrogenase E1 component subunit beta: pdhB, bkdB.
  [Dihydrolipoyllysine-residue (2-methylpropanoyl)transferase] S-(2-methylbutanoyl)dihydrolipoyllysine => (S)-2-Methylbutanoyl-CoA + Enzyme N6-(dihydrolipoyl)lysine. (S)-2-Methylbutanoyl-CoA + Enzyme N6-(dihydrolipoyl)lysine <=> CoA + [Dihydrolipoyllysine-residue (2-methylpropanoyl)transferase] S-(2-methylbutanoyl)dihydrolipoyllysine (R03174, EC 2.3.1.168). Catalysed by 2-oxoisovalerate dehydrogenase E2 component (dihydrolipoyl transacylase): sucB, bkdC.
  (S)-2-Methylbutanoyl-CoA => 2-Methylbut-2-enoyl-CoA. (S)-2-Methylbutanoyl-CoA + Acceptor <=> 2-Methylbut-2-enoyl-CoA + Reduced acceptor (R03172, EC 1.3.8.7). Catalysed by acyl-CoA dehydrogenase: bbsG.
  2-Methylacetoacetyl-CoA => Propanoyl-CoA + Acetyl-CoA. Propanoyl-CoA + Acetyl-CoA <=> CoA + 2-Methylacetoacetyl-CoA (R00927, EC 2.3.1.16). Catalysed by acetyl-CoA acyltransferase: atoB (GMOLON4_2252), fadA (GMOLON4_655).
  Acetyl-CoA <=> Acetoacetyl-CoA. 2 Acetyl-CoA <=> CoA + Acetoacetyl-CoA (R00238, EC 2.3.1.16, 2.3.1.9). Catalysed by acetyl-CoA C-acetyltransferase: fadA (GMOLON4_1237), paaJ (GMOLON4_1823), phbA (GMOLON4_2248); acetyl-CoA acyltransferase: atoB, fadA.
  [Dihydrolipoyllysine-residue (2-methylpropanoyl)transferase] S-(2-methylpropanoyl)dihydrolipoyllysine => 2-Methylpropanoyl-CoA + Enzyme N6-(dihydrolipoyl)lysine. 2-Methylpropanoyl-CoA + Enzyme N6-(dihydrolipoyl)lysine <=> CoA + [Dihydrolipoyllysine-residue (2-methylpropanoyl)transferase] S-(2-methylpropanoyl)dihydrolipoyllysine (R02662, EC 2.3.1.168). Catalysed by 2-oxoisovalerate dehydrogenase E2 component (dihydrolipoyl transacylase): sucB, bkdC.
  2-Methylpropanoyl-CoA => 2-Methylprop-2-enoyl-CoA. 2-Methylpropanoyl-CoA + Acceptor <=> 2-Methylprop-2-enoyl-CoA + Reduced acceptor (R02661, EC 1.3.8.7). Catalysed by acyl-CoA dehydrogenase: bbsG.
  Acetoacetate <=> Acetoacetyl-CoA. Succinyl-CoA + Acetoacetate <=> Succinate + Acetoacetyl-CoA (R00410, EC 2.8.3.5). Catalysed by 3-oxoacid CoA-transferase subunit A: scoA (GMOLON4_2250); 3-oxoacid CoA-transferase subunit B: scoB (GMOLON4_2249).
  L-Valine <=> 3-Methyl-2-oxobutanoic acid. L-Valine + 2-Oxoglutarate <=> 3-Methyl-2-oxobutanoic acid + L-Glutamate (R01214, EC 2.6.1.42). Catalysed by branched-chain amino acid aminotransferase: ilvE.
  2-Methyl-3-oxopropanoate => Propanoyl-CoA. 2-Methyl-3-oxopropanoate + CoA + NAD+ <=> Propanoyl-CoA + CO2 + NADH + H+ (R00922, EC 1.2.1.27). Catalysed by malonate-semialdehyde dehydrogenase (acetylating) / methylmalonate-semialdehyde dehydrogenase: iolA (GMOLON4_2275).
  L-Isoleucine <=> (S)-3-Methyl-2-oxopentanoic acid. L-Isoleucine + 2-Oxoglutarate <=> (S)-3-Methyl-2-oxopentanoic acid + L-Glutamate (R02199, EC 2.6.1.42). Catalysed by branched-chain amino acid aminotransferase: ilvE.
  L-3-Aminoisobutanoate <=> (S)-Methylmalonate semialdehyde. L-3-Aminoisobutanoate + 2-Oxoglutarate <=> (S)-Methylmalonate semialdehyde + L-Glutamate (R04188, EC 2.6.1.22). Catalysed by 4-aminobutyrate aminotransferase / (S)-3-amino-2-methylpropionate transaminase / 5-aminovalerate transaminase: gabT (GMOLON4_1869).

This pathway is Valine, leucine and isoleucine degradation - Gulosibacter molinativorax.
KEGG pathway gmn00280
Class: Metabolism > Amino acid metabolism
